Protoheme biosynthesis in Fusarium floridanum

Class: Porphyrin-containing compound metabolism. Proteins placed by automatic annotation (unreviewed entries).

Sub-pathway: protoheme from protoporphyrin-IX
Step 1 of 1: protoporphyrin ferrochelatase (EC 4.98.1.1). Genes: CEP51_001193 (A0A428SHY7)
  heme b + 2 H(+) = protoporphyrin IX + Fe(2+) [RHEA:22584]
